L-lysine biosynthesis via DAP pathway in Halorubrum vacuolatum

Class: Amino-acid biosynthesis. Proteins placed by automatic annotation (unreviewed entries).

Sub-pathway: (S)-tetrahydrodipicolinate from L-aspartate
Step 1 of 4: aspartate kinase (EC 2.7.2.4). Genes: SAMN06264855_11812 (A0A238XID6)
  L-aspartate + ATP = 4-phospho-L-aspartate + ADP [RHEA:23776]
Step 3 of 4: 4-hydroxy-tetrahydrodipicolinate synthase (EC 4.3.3.7). Genes: dapA (SAMN06264855_103173, A0A238VPR7)
  L-aspartate 4-semialdehyde + pyruvate = (2S,4S)-4-hydroxy-2,3,4,5-tetrahydrodipicolinate + H2O + H(+) [RHEA:34171]
Step 4 of 4: 4-hydroxy-tetrahydrodipicolinate reductase (EC 1.17.1.8). Genes: dapB (SAMN06264855_103172, A0A238VN28)
  (S)-2,3,4,5-tetrahydrodipicolinate + NAD(+) + H2O = (2S,4S)-4-hydroxy-2,3,4,5-tetrahydrodipicolinate + NADH + H(+) [RHEA:35323]
  (S)-2,3,4,5-tetrahydrodipicolinate + NADP(+) + H2O = (2S,4S)-4-hydroxy-2,3,4,5-tetrahydrodipicolinate + NADPH + H(+) [RHEA:35331]

Sub-pathway: DL-2,6-diaminopimelate from LL-2,6-diaminopimelate
Step 1 of 1: diaminopimelate epimerase (EC 5.1.1.7). Genes: dapF (SAMN06264855_103169, A0A238VMZ6)
  (2S,6S)-2,6-diaminopimelate = meso-2,6-diaminopimelate [RHEA:15393]

Sub-pathway: L-lysine from DL-2,6-diaminopimelate
Step 1 of 1: diaminopimelate decarboxylase (EC 4.1.1.20). Genes: lysA (SAMN06264855_103170, A0A238VN04)
  meso-2,6-diaminopimelate + H(+) = L-lysine + CO2 [RHEA:15101]
